AGORA2 Bifidobacterium animalis subsp animalis YL2: Cholesterol metabolism
Organism: Bifidobacterium animalis subsp animalis YL2
3 reactions and 1 gene.

reaction | equation | compartment | EC | gene rule | PMID
Dimethylallyltranstransferase | Dimethylallyl diphosphate + Isopentenyl diphosphate => Geranyl diphosphate + Diphosphate | cytosol | 2.5.1.1 | Bifidobacterium_animalis_subsp_animalis_YL2__.RAST.CDS.1235 and unknown genes | -
Geranyltranstransferase | Geranyl diphosphate + Isopentenyl diphosphate => Farnesyl diphosphate + Diphosphate | cytosol | 2.5.1.10 | unknown genes and Bifidobacterium_animalis_subsp_animalis_YL2__.RAST.CDS.1235 | -
Farnesyltranstransferase | Farnesyl diphosphate + Isopentenyl diphosphate => 2-trans,6-trans,10-trans-geranylgeranyl diphosphate(3-) + Diphosphate | cytosol | 2.5.1.29 | Bifidobacterium_animalis_subsp_animalis_YL2__.RAST.CDS.1235 | -